EMBL GEMs Desulfovibrio salexigens DSM 2638: Cysteine Metabolism
Organism: Desulfovibrio salexigens DSM 2638
10 reactions and 16 genes.
The model file names no subsystems; reactions are grouped by the subsystem or pathway that their identifiers have in BiGG, VMH, KEGG or MetaCyc, so a group may be only a fragment of its pathway.

1. Alanyl aminopeptidase (cys-gly), EC 3.4.13.18
   Cys-Gly + H2O → L-Cysteine + Glycine  (cytosol)
   Genes: WP_015851797.1 or WP_015853061.1

2. Cysteine Desulfhydrase, EC 4.4.1.8
   L-Cysteine + H2O → Hydrogen sulfide + Ammonium + Pyruvate  (cytosol)
   Genes: WP_015850693.1 or WP_015851271.1

3. Cysteine synthase, EC 2.5.1.65
   O-Acetyl-L-serine + Hydrogen sulfide → Acetate + L-Cysteine + H+  (cytosol)
   Genes: WP_012765733.1 or WP_015852730.1

4. Cysteine transaminase, EC 2.6.1.3
   2-Oxoglutarate + L-Cysteine ⇌ L-Glutamate + Mercaptopyruvate  (cytosol)
   Genes: WP_015851828.1

5. Sulfate adenyltransferase, EC 2.7.7.4
   ATP + GTP + H2O + Sulfate → Adenosine 5'-phosphosulfate + GDP + Phosphate + Diphosphate  (cytosol)
   Genes: WP_015851053.1

6. Adenylyl-sulfate kinase, EC 2.7.1.25
   Adenosine 5'-phosphosulfate + ATP → ADP + H+ + 3'-Phosphoadenylyl sulfate  (cytosol)
   Genes: WP_015852295.1 or WP_015853515.1

7. Phosphoadenylyl-sulfate reductase (thioredoxin), EC 1.8.4.8
   3'-Phosphoadenylyl sulfate + Reduced thioredoxin → 2 H+ + Adenosine 3',5'-bisphosphate + Sulfite + Oxidized thioredoxin  (cytosol)
   Genes: WP_015851695.1 or WP_081434562.1

8. 3',5'-bisphosphate nucleotidase, EC 3.1.3.7
   H2O + Adenosine 3',5'-bisphosphate → AMP + Phosphate  (cytosol)
   Genes: WP_015851027.1 or WP_015851789.1

9. Serine O-acetyltransferase, EC 2.3.1.30
   Acetyl-CoA + L-Serine ⇌ O-Acetyl-L-serine + CoA  (cytosol)
   Genes: WP_012765734.1

10. O-acetyl-L-serine sulfhydrylase, EC 2.5.1.47
   O-Acetyl-L-serine + Thiosulfate → Acetate + S-Sulfo-L-cysteine  (cytosol)
   Genes: WP_015851032.1